A KEGG organism pathway
Organism: Agarivorans sediminis (Prokaryotes > Bacteria > other Gammaproteobacteria > Agarivorans)
Derived from the reference map by orthology, which does not show that the pathway is active here.

## Reactions
2,5-Dichloro-carboxymethylenebut-2-en-4-olide => 2,5-Dichloro-4-oxohex-2-enedioate. 2,5-Dichloro-carboxymethylenebut-2-en-4-olide + H2O <=> 2,5-Dichloro-4-oxohex-2-enedioate (R06835, EC 3.1.1.45). Catalysed by carboxymethylenebutenolidase: M0C34_11195.
Chloroacetic acid => Glycolate. Chloroacetic acid + H2O <=> Glycolate + Hydrochloric acid (R05287, EC 3.8.1.2). Catalysed by 2-haloacid dehalogenase: M0C34_12350.
cis-2-Chloro-4-carboxymethylenebut-2-en-1,4-olide => 2-Chloromaleylacetate. cis-2-Chloro-4-carboxymethylenebut-2-en-1,4-olide + H2O <=> 2-Chloromaleylacetate (R05511, EC 3.1.1.45). Catalysed by carboxymethylenebutenolidase: M0C34_11195.
trans-4-Carboxymethylenebut-2-en-4-olide => 2-Maleylacetate. trans-4-Carboxymethylenebut-2-en-4-olide + H2O <=> 2-Maleylacetate (R06838, EC 3.1.1.45). Catalysed by carboxymethylenebutenolidase: M0C34_11195.
cis-4-Carboxymethylenebut-2-en-4-olide => 2-Maleylacetate. cis-4-Carboxymethylenebut-2-en-4-olide + H2O <=> 2-Maleylacetate (R03893, EC 3.1.1.45). Catalysed by carboxymethylenebutenolidase: M0C34_11195.
Protoanemonin => cis-Acetylacrylate. Protoanemonin + H2O <=> cis-Acetylacrylate (R05510, EC 3.1.1.45). Catalysed by carboxymethylenebutenolidase: M0C34_11195.
2,3,5-Trichlorodienelactone => 2,3,5-Trichloromaleylacetate. 2,3,5-Trichlorodienelactone + H2O <=> 2,3,5-Trichloromaleylacetate (R09136, EC 3.1.1.45). Catalysed by carboxymethylenebutenolidase: M0C34_11195.

Name of this pathway: Chlorocyclohexane and chlorobenzene degradation - Agarivorans sediminis
KEGG pathway agz00361
Class: Metabolism > Xenobiotics biodegradation and metabolism
